Organism: Populus trichocarpa
Source: MapMan bin assignment (PLAZA 5.0)

Genes assigned to this bin (1):
- LOC18100073 (delta(14)-sterol reductase)

MapMan bin: Lipid metabolism > phytosterol biosynthesis > plant sterol pathway > sterol delta14 reductase
Identifier: 5.5.1.3
Parent bin: Lipid metabolism > phytosterol biosynthesis > plant sterol pathway
